DUMP biosynthesis in Brevundimonas viscosa

Class: Pyrimidine metabolism. Proteins placed by automatic annotation (unreviewed entries).

Sub-pathway: dUMP from dCTP (dUTP route)
Step 2 of 2: dUTP diphosphatase (EC 3.6.1.23). Genes: dut (SAMN05192570_0772, A0A1I6P2H2)
  dUTP + H2O = dUMP + diphosphate + H(+) [RHEA:10248]
